Chorismate biosynthesis in Haloplanus aerogenes

Class: Metabolic intermediate biosynthesis. Proteins placed by automatic annotation (unreviewed entries).

Sub-pathway: chorismate from D-erythrose 4-phosphate and phosphoenolpyruvate
Step 3 of 7: 3-dehydroquinate dehydratase (EC 4.2.1.10). Genes: aroD (DU502_05895, A0A3M0D3Y6)
  3-dehydroquinate = 3-dehydroshikimate + H2O [RHEA:21096]
Step 4 of 7: shikimate dehydrogenase (NADP(+)) (EC 1.1.1.25). Genes: aroE (DU502_06785, A0A3G8QTP1)
  shikimate + NADP(+) = 3-dehydroshikimate + NADPH + H(+) [RHEA:17737]
Step 5 of 7: shikimate kinase (EC 2.7.1.71). Genes: aroK (DU502_06555, A0A3G8QW51)
  shikimate + ATP = 3-phosphoshikimate + ADP + H(+) [RHEA:13121]
Step 6 of 7: 3-phosphoshikimate 1-carboxyvinyltransferase (EC 2.5.1.19). Genes: aroA (DU502_06410, A0A3G8QRD4)
  3-phosphoshikimate + phosphoenolpyruvate = 5-O-(1-carboxyvinyl)-3-phosphoshikimate + phosphate [RHEA:21256]
Step 7 of 7: chorismate synthase (EC 4.2.3.5). Genes: aroC (DU502_06405, A0A3G8QS00)
  5-O-(1-carboxyvinyl)-3-phosphoshikimate = chorismate + phosphate [RHEA:21020]
